# Inositol phosphate metabolism - Tuber melanosporum
KEGG pathway tml00562
Organism: Tuber melanosporum (Eukaryotes > Fungi > Ascomycetes > Pezizomycetes)
Genes are placed on KEGG's reference pathway by orthology. The organism may not use every step.
Class: Metabolism > Carbohydrate metabolism

## Inositol phosphate metabolism, PI=> PIP2 => Ins(1,4,5)P3 => Ins(1,3,4,5)P4 (module M00130, partly present)
(1) 1-Phosphatidyl-D-myo-inositol => 1-Phosphatidyl-1D-myo-inositol 4-phosphate. ATP + 1-Phosphatidyl-D-myo-inositol <=> ADP + 1-Phosphatidyl-1D-myo-inositol 4-phosphate (R03361, EC 2.7.1.67). Catalysed by phosphatidylinositol 4-kinase A: GSTUM_00011954001; phosphatidylinositol 4-kinase type 2: GSTUM_00002170001; phosphatidylinositol 4-kinase B: GSTUM_00010272001.
(2) 1-Phosphatidyl-1D-myo-inositol 4-phosphate => 1-Phosphatidyl-D-myo-inositol 4,5-bisphosphate. ATP + 1-Phosphatidyl-1D-myo-inositol 4-phosphate <=> ADP + 1-Phosphatidyl-D-myo-inositol 4,5-bisphosphate (R03469, EC 2.7.1.68). Catalysed by 1-phosphatidylinositol-4-phosphate 5-kinase: GSTUM_00000277001.
(3) 1-Phosphatidyl-D-myo-inositol 4,5-bisphosphate => D-myo-Inositol 1,4,5-trisphosphate. 1-Phosphatidyl-D-myo-inositol 4,5-bisphosphate + H2O <=> D-myo-Inositol 1,4,5-trisphosphate + 1,2-Diacyl-sn-glycerol (R03435, EC 3.1.4.11). Catalysed by phosphatidylinositol phospholipase C, delta: GSTUM_00002161001.
(4) D-myo-Inositol 1,4,5-trisphosphate => 1D-myo-Inositol 1,3,4,5-tetrakisphosphate. Reaction R03433. No gene is listed for this step.

## Further reactions
1D-myo-Inositol 3-phosphate => myo-Inositol. 1D-myo-Inositol 3-phosphate + H2O <=> myo-Inositol + Orthophosphate (R01187, EC 3.1.3.25). Catalysed by myo-inositol-1(or 4)-monophosphatase: GSTUM_00010971001.
1D-myo-Inositol 1,3,4,6-tetrakisphosphate => 1D-myo-Inositol 1,3,4,5,6-pentakisphosphate. ATP + 1D-myo-Inositol 1,3,4,6-tetrakisphosphate <=> ADP + 1D-myo-Inositol 1,3,4,5,6-pentakisphosphate (R03478, EC 2.7.1.140). Catalysed by inositol-polyphosphate multikinase: GSTUM_00004386001.
1D-myo-Inositol 1,3,4,5,6-pentakisphosphate => Phytic acid. Phytic acid + ADP <=> 1D-myo-Inositol 1,3,4,5,6-pentakisphosphate + ATP (R05202, EC 2.7.1.158). Catalysed by inositol-pentakisphosphate 2-kinase: GSTUM_00004198001, GSTUM_00010933001.
1-Phosphatidyl-D-myo-inositol => Inositol 1-phosphate. 1-Phosphatidyl-D-myo-inositol + H2O <=> Inositol 1-phosphate + 1,2-Diacyl-sn-glycerol (R03332, EC 3.1.4.11, 4.6.1.13). Catalysed by 1-phosphatidylinositol phosphodiesterase: GSTUM_00011434001; phosphatidylinositol phospholipase C, delta: GSTUM_00002161001.
Inositol 1-phosphate => myo-Inositol. Inositol 1-phosphate + H2O <=> myo-Inositol + Orthophosphate (R01185, EC 3.1.3.25). Catalysed by myo-inositol-1(or 4)-monophosphatase: GSTUM_00010971001.
3-Oxopropanoate => Acetyl-CoA. 3-Oxopropanoate + CoA + NAD+ <=> Acetyl-CoA + CO2 + NADH + H+ (R00705, EC 1.2.1.18, 1.2.1.27). Catalysed by malonate-semialdehyde dehydrogenase (acetylating) / methylmalonate-semialdehyde dehydrogenase: GSTUM_00008742001.
3-Oxopropanoate => Acetyl-CoA. 3-Oxopropanoate + CoA + NADP+ <=> Acetyl-CoA + CO2 + NADPH + H+ (R00706, EC 1.2.1.18). Catalysed by malonate-semialdehyde dehydrogenase (acetylating) / methylmalonate-semialdehyde dehydrogenase: GSTUM_00008742001.
Glycerone phosphate => D-Glyceraldehyde 3-phosphate. D-Glyceraldehyde 3-phosphate <=> Glycerone phosphate (R01015, EC 5.3.1.1). Catalysed by triosephosphate isomerase (TIM): GSTUM_00001435001.
myo-Inositol => D-Glucuronate. myo-Inositol + Oxygen <=> D-Glucuronate + H2O (R01184, EC 1.13.99.1). Catalysed by inositol oxygenase: GSTUM_00008252001.
myo-Inositol => 1-Phosphatidyl-D-myo-inositol. CDP-diacylglycerol + myo-Inositol <=> CMP + 1-Phosphatidyl-D-myo-inositol (R01802, EC 2.7.8.11). Catalysed by CDP-diacylglycerol--inositol 3-phosphatidyltransferase: GSTUM_00002565001, GSTUM_00010381001.
1-Phosphatidyl-D-myo-inositol => 1-Phosphatidyl-1D-myo-inositol 3-phosphate. ATP + 1-Phosphatidyl-D-myo-inositol <=> ADP + 1-Phosphatidyl-1D-myo-inositol 3-phosphate (R03362, EC 2.7.1.137). Catalysed by phosphatidylinositol 3-kinase: GSTUM_00004848001.
1-Phosphatidyl-D-myo-inositol 4,5-bisphosphate => 1-Phosphatidyl-1D-myo-inositol 4-phosphate. 1-Phosphatidyl-D-myo-inositol 4,5-bisphosphate + H2O <=> 1-Phosphatidyl-1D-myo-inositol 4-phosphate + Orthophosphate (R04404, EC 3.1.3.36). Catalysed by inositol polyphosphate 5-phosphatase INPP5B/F: GSTUM_00006522001; synaptojanin: GSTUM_00001508001.
1-Phosphatidyl-1D-myo-inositol 3-phosphate => 1-Phosphatidyl-1D-myo-inositol 3,5-bisphosphate. ATP + 1-Phosphatidyl-1D-myo-inositol 3-phosphate <=> ADP + 1-Phosphatidyl-1D-myo-inositol 3,5-bisphosphate (R05802, EC 2.7.1.150). Catalysed by 1-phosphatidylinositol-3-phosphate 5-kinase: GSTUM_00011273001.
1-Phosphatidyl-1D-myo-inositol 3,5-bisphosphate => 1-Phosphatidyl-1D-myo-inositol 5-phosphate. 1-Phosphatidyl-1D-myo-inositol 3,5-bisphosphate + H2O <=> 1-Phosphatidyl-1D-myo-inositol 5-phosphate + Orthophosphate (R10928, EC 3.1.3.95). Catalysed by myotubularin-related protein 6/7/8: GSTUM_00004071001.
Phosphatidylinositol-3,4,5-trisphosphate => 1-Phosphatidyl-1D-myo-inositol 3,4-bisphosphate. Phosphatidylinositol-3,4,5-trisphosphate + H2O <=> 1-Phosphatidyl-1D-myo-inositol 3,4-bisphosphate + Orthophosphate (R09827, EC 3.1.3.36). Catalysed by inositol polyphosphate 5-phosphatase INPP5B/F: GSTUM_00006522001; synaptojanin: GSTUM_00001508001.
1-Phosphatidyl-1D-myo-inositol 3,5-bisphosphate => 1-Phosphatidyl-1D-myo-inositol 3-phosphate. 1-Phosphatidyl-1D-myo-inositol 3,5-bisphosphate + H2O <=> 1-Phosphatidyl-1D-myo-inositol 3-phosphate + Orthophosphate (R12124, EC 3.1.3.-). Catalysed by phosphatidylinositol 3,5-bisphosphate 5-phosphatase: GSTUM_00009987001.
1-Phosphatidyl-1D-myo-inositol 4-phosphate => 1-Phosphatidyl-D-myo-inositol. 1-Phosphatidyl-1D-myo-inositol 4-phosphate + H2O <=> 1-Phosphatidyl-D-myo-inositol + Orthophosphate (R11680, EC 3.1.3.-). Catalysed by phosphatidylinositol 4-phosphatase: GSTUM_00002625001, GSTUM_00011234001.
myo-Inositol 4-phosphate => myo-Inositol. myo-Inositol 4-phosphate + H2O <=> myo-Inositol + Orthophosphate (R01186, EC 3.1.3.25). Catalysed by myo-inositol-1(or 4)-monophosphatase: GSTUM_00010971001.
D-myo-Inositol 1,4,5-trisphosphate => 1D-myo-Inositol 1,4,5,6-tetrakisphosphate. ATP + D-myo-Inositol 1,4,5-trisphosphate <=> ADP + 1D-myo-Inositol 1,4,5,6-tetrakisphosphate (R05800, EC 2.7.1.151). Catalysed by inositol-polyphosphate multikinase: GSTUM_00004386001.
1D-myo-Inositol 1,4,5,6-tetrakisphosphate => 1D-myo-Inositol 1,3,4,5,6-pentakisphosphate. ATP + 1D-myo-Inositol 1,4,5,6-tetrakisphosphate <=> ADP + 1D-myo-Inositol 1,3,4,5,6-pentakisphosphate (R05801, EC 2.7.1.151). Catalysed by inositol-polyphosphate multikinase: GSTUM_00004386001.
Phytic acid => 1-Diphosinositol pentakisphosphate. ATP + Phytic acid <=> ADP + 1-Diphosinositol pentakisphosphate (R05799, EC 2.7.4.24). Catalysed by inositol-hexakisphosphate/diphosphoinositol-pentakisphosphate 1-kinase: GSTUM_00012052001.
1-Diphosinositol pentakisphosphate => 1D-myo-Inositol 1,5-bis(diphosphate) 2,3,4,6-tetrakisphosphate. ATP + 1-Diphosinositol pentakisphosphate <=> ADP + 1D-myo-Inositol 1,5-bis(diphosphate) 2,3,4,6-tetrakisphosphate (R10548, EC 2.7.4.21). Catalysed by inositol-hexakisphosphate 5-kinase: GSTUM_00004324001.
Phytic acid => 5-PP-InsP5. ATP + Phytic acid <=> ADP + 5-PP-InsP5 (R09087, EC 2.7.4.21). Catalysed by inositol-hexakisphosphate 5-kinase: GSTUM_00004324001.
5-PP-InsP5 => 1D-myo-Inositol 1,5-bis(diphosphate) 2,3,4,6-tetrakisphosphate. ATP + 5-PP-InsP5 <=> ADP + 1D-myo-Inositol 1,5-bis(diphosphate) 2,3,4,6-tetrakisphosphate (R08964, EC 2.7.4.24). Catalysed by inositol-hexakisphosphate/diphosphoinositol-pentakisphosphate 1-kinase: GSTUM_00012052001.
D-Glucose 6-phosphate <=> 1D-myo-Inositol 3-phosphate (R07324, EC 5.5.1.4). Catalysed by myo-inositol-1-phosphate synthase: GSTUM_00005405001.
